Carbon fixation in photosynthetic organisms - Nitrosopumilus cobalaminigenes
KEGG pathway ncl00710
Organism: Nitrosopumilus cobalaminigenes (Prokaryotes > Archaea > Nitrososphaerota > Nitrosopumilus)
Derived from the reference map by orthology, which does not show that the pathway is active here.
Class: Metabolism > Energy metabolism

## Reductive pentose phosphate cycle (Calvin cycle) (module M00165, partly present)
1. CO2 + D-Ribulose 1,5-bisphosphate => 3-Phospho-D-glycerate. Reaction R00024. No gene is listed for this step.
2. 3-Phospho-D-glycerate => 3-Phospho-D-glyceroyl phosphate. ATP + 3-Phospho-D-glycerate <=> ADP + 3-Phospho-D-glyceroyl phosphate (R01512, EC 2.7.2.3). Catalysed by phosphoglycerate kinase: pgk (C5F47_02545).
3. 3-Phospho-D-glyceroyl phosphate => D-Glyceraldehyde 3-phosphate. D-Glyceraldehyde 3-phosphate + Orthophosphate + NAD+ <=> 3-Phospho-D-glyceroyl phosphate + NADH + H+ (R01061, EC 1.2.1.59). Catalysed by glyceraldehyde-3-phosphate dehydrogenase (NAD(P)+) (phosphorylating): C5F47_04710. Alternatively: D-Glyceraldehyde 3-phosphate + Orthophosphate + NADP+ <=> 3-Phospho-D-glyceroyl phosphate + NADPH + H+ (R01063, EC 1.2.1.59). Catalysed by glyceraldehyde-3-phosphate dehydrogenase (NAD(P)+) (phosphorylating): C5F47_04710.
4. D-Glyceraldehyde 3-phosphate <=> Glycerone phosphate (R01015, EC 5.3.1.1). Catalysed by triosephosphate isomerase (TIM): tpiA (C5F47_03830).
5. D-Glyceraldehyde 3-phosphate + Glycerone phosphate => D-Fructose 1,6-bisphosphate. Reaction R01068. No gene is listed for this step.
6. D-Fructose 1,6-bisphosphate => D-Fructose 6-phosphate. Reaction R00762. No gene is listed for this step.
7. D-Fructose 6-phosphate + D-Glyceraldehyde 3-phosphate <=> D-Erythrose 4-phosphate + D-Xylulose 5-phosphate (R01067, EC 2.2.1.1). Catalysed by transketolase: C5F47_01605, C5F47_01610.
8. D-Erythrose 4-phosphate + Glycerone phosphate => Sedoheptulose 1,7-bisphosphate. Reaction R01829. No gene is listed for this step.
9. From the product of step 7: D-Erythrose 4-phosphate + D-Fructose 6-phosphate => Sedoheptulose 7-phosphate + D-Glyceraldehyde 3-phosphate. Sedoheptulose 7-phosphate + D-Glyceraldehyde 3-phosphate <=> D-Erythrose 4-phosphate + D-Fructose 6-phosphate (R08575, EC 2.2.1.2). Catalysed by transaldolase: fsa (C5F47_01615).
10. From the product of step 8: Sedoheptulose 1,7-bisphosphate => Sedoheptulose 7-phosphate. Reaction R01845. No gene is listed for this step.
11. Sedoheptulose 7-phosphate + D-Glyceraldehyde 3-phosphate <=> D-Ribose 5-phosphate + D-Xylulose 5-phosphate (R01641, EC 2.2.1.1). Catalysed by transketolase: C5F47_01605, C5F47_01610.
12. D-Ribose 5-phosphate <=> D-Ribulose 5-phosphate (R01056, EC 5.3.1.6). Catalysed by ribose 5-phosphate isomerase A: C5F47_01075.
13. From the product of step 11: D-Xylulose 5-phosphate => D-Ribulose 5-phosphate. Reaction R01529. No gene is listed for this step.
14. D-Ribulose 5-phosphate => D-Ribulose 1,5-bisphosphate. Reaction R01523. No gene is listed for this step.

## Further reactions
  Oxaloacetate => (S)-Malate. (S)-Malate + NAD+ <=> Oxaloacetate + NADH + H+ (R00342, EC 1.1.1.37). Catalysed by malate dehydrogenase: C5F47_05705, C5F47_01795.
  Pyruvate => Phosphoenolpyruvate. ATP + Pyruvate + Orthophosphate <=> AMP + Phosphoenolpyruvate + Diphosphate (R00206, EC 2.7.9.1). Catalysed by pyruvate, orthophosphate dikinase: C5F47_03825.
  Oxaloacetate => Phosphoenolpyruvate. ATP + Oxaloacetate <=> ADP + Phosphoenolpyruvate + CO2 (R00341, EC 4.1.1.49). Catalysed by phosphoenolpyruvate carboxykinase (ATP): pckA (C5F47_02005).
